Organism: Cryptococcus wingfieldii CBS 7118. Proteins placed by automatic annotation (unreviewed entries).

Member: deoxyhypusine monooxygenase (EC 1.14.99.29). Genes: LIA1 (L198_00119, A0A1E3K837)
  [eIF5A protein]-deoxyhypusine + AH2 + O2 = [eIF5A protein]-hypusine + A + H2O [RHEA:14101]

Pathway: eIF5A hypusination (protein modification) in Cryptococcus wingfieldii CBS 7118.
